2-deoxy-D-ribose 1-phosphate degradation in Blastopirellula marina DSM 3645

Class: Carbohydrate degradation. Proteins placed by automatic annotation (unreviewed entries).

Sub-pathway: D-glyceraldehyde 3-phosphate and acetaldehyde from 2-deoxy-alpha-D-ribose 1-phosphate
Step 2 of 2: deoxyribose-phosphate aldolase (EC 4.1.2.4). Genes: deoC (DSM3645_01841, A4A0J5)
  2-deoxy-D-ribose 5-phosphate = D-glyceraldehyde 3-phosphate + acetaldehyde [RHEA:12821]
